# Benzoate degradation - Streptomyces mobaraensis
KEGG pathway smob00362
Organism: Streptomyces mobaraensis (Prokaryotes > Bacteria > Actinomycetota > Streptomyces)
Derived from the reference map by orthology, which does not show that the pathway is active here.
Only part of this genome's gene assignments is listed here.
Class: Metabolism > Xenobiotics biodegradation and metabolism

[Reactions]
  Cyclohexane-1-carboxylate => trans-4-Hydroxycyclohexanecarboxylate. Cyclohexane-1-carboxylate + 2 Reduced ferredoxin + Oxygen + 2 H+ <=> trans-4-Hydroxycyclohexanecarboxylate + 2 Oxidized ferredoxin + H2O (R13327, EC 1.14.15.40). Catalysed by 3-phenylpropionate/trans-cinnamate dioxygenase ferredoxin reductase component: J7W19_08295, J7W19_09985.
  2-Hydroxymuconate <=> gamma-Oxalocrotonate (R03966, EC 5.3.2.6). Catalysed by 4-oxalocrotonate tautomerase: J7W19_06305.
  3-Oxoadipyl-CoA => Succinyl-CoA + Acetyl-CoA. Succinyl-CoA + Acetyl-CoA <=> CoA + 3-Oxoadipyl-CoA (R00829, EC 2.3.1.16). Catalysed by acetyl-CoA acyltransferase: J7W19_24980.
  3,4-Dihydroxybenzoate => 3-Carboxy-cis,cis-muconate. 3,4-Dihydroxybenzoate + Oxygen <=> 3-Carboxy-cis,cis-muconate (R01631, EC 1.13.11.3). Catalysed by protocatechuate 3,4-dioxygenase, alpha subunit: pcaG (J7W19_25005); protocatechuate 3,4-dioxygenase, beta subunit: pcaH (J7W19_25010).
  2-Carboxy-2,5-dihydro-5-oxofuran-2-acetate <=> 2-Oxo-2,3-dihydrofuran-5-acetate. 2-Carboxy-2,5-dihydro-5-oxofuran-2-acetate <=> 2-Oxo-2,3-dihydrofuran-5-acetate + CO2 (R03470, EC 4.1.1.44). Catalysed by 4-carboxymuconolactone decarboxylase: J7W19_02655.
  4-Hydroxybenzoate <=> 3,4-Dihydroxybenzoate. 4-Hydroxybenzoate + Oxygen + NADPH + H+ <=> 3,4-Dihydroxybenzoate + NADP+ + H2O (R01298, EC 1.14.13.2). Catalysed by p-hydroxybenzoate 3-monooxygenase: J7W19_02340, J7W19_07290, J7W19_25015, J7W19_29985.
  3-Hydroxypimeloyl-CoA => 3-Oxopimeloyl-CoA. 3-Hydroxypimeloyl-CoA + NAD+ <=> 3-Oxopimeloyl-CoA + NADH + H+ (R05305, EC 1.1.1.35). Catalysed by 3-hydroxyacyl-CoA dehydrogenase / enoyl-CoA hydratase / 3-hydroxybutyryl-CoA epimerase: J7W19_27095.
  3-Oxopimeloyl-CoA => Glutaryl-CoA. 3-Oxopimeloyl-CoA + CoA <=> Glutaryl-CoA + Acetyl-CoA (R05586, EC 2.3.1.16). Catalysed by acetyl-CoA acyltransferase: J7W19_24980.
  Glutaryl-CoA => Crotonoyl-CoA. Glutaryl-CoA + Electron-transferring flavoprotein <=> Crotonoyl-CoA + Reduced electron-transferring flavoprotein + CO2 (R02488, EC 1.3.8.6). Catalysed by glutaryl-CoA dehydrogenase: J7W19_06595, J7W19_28335.
  Crotonoyl-CoA => (S)-3-Hydroxybutanoyl-CoA. (S)-3-Hydroxybutanoyl-CoA <=> Crotonoyl-CoA + H2O (R03026, EC 4.2.1.17). Catalysed by enoyl-CoA hydratase: J7W19_22690, J7W19_27720; 3-hydroxyacyl-CoA dehydrogenase / enoyl-CoA hydratase / 3-hydroxybutyryl-CoA epimerase: J7W19_27095.
  (S)-3-Hydroxybutanoyl-CoA => Acetoacetyl-CoA. (S)-3-Hydroxybutanoyl-CoA + NADP+ <=> Acetoacetyl-CoA + NADPH + H+ (R01976, EC 1.1.1.157). Catalysed by 3-hydroxybutyryl-CoA dehydrogenase: J7W19_05655, J7W19_15765, J7W19_22310, J7W19_26515.
  Acetoacetyl-CoA => Acetyl-CoA. 2 Acetyl-CoA <=> CoA + Acetoacetyl-CoA (R00238, EC 2.3.1.16, 2.3.1.9). Catalysed by acetyl-CoA C-acetyltransferase: J7W19_12535, J7W19_22385, J7W19_27090; acetyl-CoA acyltransferase: J7W19_24980.
